Enterobactin biosynthesis in Xanthomonas theicola

Class: Siderophore biosynthesis. Proteins placed by automatic annotation (unreviewed entries).

Member. Genes: XthCFBP4691_08315 (A0A2S6ZGK7)
  apo-[peptidyl-carrier protein] + CoA = holo-[peptidyl-carrier protein] + adenosine 3',5'-bisphosphate + H(+) [RHEA:46228]
  apo-[aryl-carrier protein] + CoA = holo-[aryl-carrier protein] + adenosine 3',5'-bisphosphate + H(+) [RHEA:48404]
